Organism: methanogenic archaeon ISO4-H5, genome GCA_001560915.1 (Thermoplasmatota); 14 of 21 orthologous groups of one pathway present.

- RpsB, Ribosomal protein S2 (COG0052): AR505_1671 (AMH95386.1, 208 aa)
- RpsC, Ribosomal protein S3 (COG0092): AR505_0224 (AMH93946.1, 220 aa)
- RpsD, Ribosomal protein S4 or related protein (COG0522): AR505_1441 (AMH95156.1, 200 aa)
- RpsE, Ribosomal protein S5 (COG0098): AR505_0238 (AMH93960.1, 226 aa)
- RpsG, Ribosomal protein S7 (COG0049): AR505_1456 (AMH95171.1, 209 aa)
- RpsH, Ribosomal protein S8 (COG0096): AR505_0233 (AMH93955.1, 129 aa)
- RpsI, Ribosomal protein S9 (COG0103): AR505_0181 (AMH93903.1, 132 aa)
- RpsJ, Ribosomal protein S10 (COG0051): AR505_1453 (AMH95168.1, 104 aa)
- RpsK, Ribosomal protein S11 (COG0100): AR505_1440 (AMH95155.1, 128 aa)
- RpsL, Ribosomal protein S12 (COG0048): AR505_1457 (AMH95172.1, 142 aa)
- RpsM, Ribosomal protein S13 (COG0099): AR505_1442 (AMH95157.1, 173 aa)
- RpsO, Ribosomal protein S15P/S13E (COG0184): AR505_0118 (AMH93840.1, 151 aa)
- RpsQ, Ribosomal protein S17 (COG0186): AR505_0228 (AMH93950.1, 110 aa)
- RpsS, Ribosomal protein S19 (COG0185): AR505_0222 (AMH93944.1, 154 aa)
Not found in this genome: RpsA (COG0539), RpsF (COG0360), RpsN (COG0199), RpsP (COG0228), RpsR (COG0238), RpsT (COG0268), RpsU (COG0828)

Pathway or system: Ribosome 30S subunit.
